# Chromatin organisation > DNA methylation > RNA-directed DNA methylation (RdDM) pathway > methyl-DNA-binding factor (SUVH2/9)

Organism: Secale cereale
Source: MapMan bin assignment (PLAZA 5.0)

Genes assigned to this bin (5):
GWHGASIY000441, GWHGASIY008264, GWHGASIY017541, GWHGASIY038596, GWHGASIY043634

Identifier: 12.5.1.1
Parent bin: Chromatin organisation > DNA methylation > RNA-directed DNA methylation (RdDM) pathway
